MapMan bin: Chromatin organisation > organelle machinery > SWI-B chromatin-remodeling complexes > component SWIB
Species: Zea mays
Database: MapMan bin assignment (PLAZA 5.0)
Identifier: 12.6.1.1
Parent bin: Chromatin organisation > organelle machinery > SWI-B chromatin-remodeling complexes

Genes assigned to this bin (3):
- LOC100275998 (uncharacterized LOC100275998)
- LOC100283921 (uncharacterized LOC100283921)
- LOC100284437 (uncharacterized LOC100284437)
